MapMan bin: DNA damage response > homologous recombination repair (HR) > DNA resection MRE11-RAD50-NBS1 (MRN) complex > component RAD50
Species: Punica granatum
Database: MapMan bin assignment (PLAZA 5.0)
Identifier: 14.3.3.2
Parent bin: DNA damage response > homologous recombination repair (HR) > DNA resection MRE11-RAD50-NBS1 (MRN) complex

Genes assigned to this bin (1):
- PGR142G0016
